# Solute transport > channels > VIC superfamily > cation channel (DMI1)

Organism: Lolium perenne
Source: MapMan bin assignment (PLAZA 5.0)

Genes assigned to this bin (3):
- V3.Lp_chr3_0G20536
- V3.Lp_chr4_0G1272
- V3.Lp_chr1_0G9114

Identifier: 24.3.2.5
Parent bin: Solute transport > channels > VIC superfamily
